Organism: Undibacterium parvum DSM 23061, genome GCF_003955735.1 (Betaproteobacteria); 10 of 18 orthologous groups of one pathway present.

- GlpA, Glycerol-3-phosphate dehydrogenase (COG0578; EC 1.1.5.3): EJN92_RS04070 (WP_126126640.1, 544 aa), EJN92_RS11285 (WP_126127916.1, 508 aa)
- GpsA, Glycerol-3-phosphate dehydrogenase (COG0240; EC 1.1.1.94): EJN92_RS06515 (WP_126127062.1, 328 aa)
- LldD, Isopentenyl-diphosphate delta-isomerase (COG1304; EC 5.3.3.2): EJN92_RS08145 (WP_126127361.1, 378 aa)
- Dxr, 1-deoxy-D-xylulose 5-phosphate reductoisomerase (COG0743; EC 1.1.1.267): EJN92_RS17510 (WP_126128992.1, 390 aa)
- IspA, Geranylgeranyl pyrophosphate synthase (COG0142; EC 2.5.1.10): EJN92_RS13310 (WP_227869831.1, 287 aa), EJN92_RS13635 (WP_126129921.1, 309 aa)
- IspD, 2-C-methyl-D-erythritol 4-phosphate cytidylyltransferase (COG1211; EC 2.7.7.60): EJN92_RS17940 (WP_126130008.1, 209 aa)
- IspE, 4-diphosphocytidyl-2-C-methyl-D-erythritol 2-phosphate synthase (COG1947; EC 2.7.1.148): EJN92_RS04915 (WP_227869712.1, 294 aa)
- IspF, 2-C-methyl-D-erythritol 2,4-cyclodiphosphate synthase (COG0245; EC 4.6.1.12): EJN92_RS17945 (WP_126129069.1, 167 aa)
- IspG, 4-hydroxy-3-methylbut-2-enyl diphosphate synthase IspG/GcpE (COG0821; EC 1.17.7.1;EC 1.17.7.3): EJN92_RS00575 (WP_126126054.1, 417 aa)
- IspH, 4-Hydroxy-3-methylbut-2-enyl diphosphate reductase IspH (COG0761; EC 1.17.7.4): EJN92_RS16575 (WP_126128828.1, 321 aa)
Not found in this genome: DAK1 (COG2376), GldA (COG0371), PksG (COG3425), HMG1 (COG1257), ERG12 (COG1577), ERG8 (COG3890), MVD1 (COG3407), Idi (COG1443)

Pathway or system: Isoprenoid biosynthesis.
